GMP biosynthesis in Acetobacter okinawensis

Class: Purine metabolism. Proteins placed by automatic annotation (unreviewed entries).

Sub-pathway: GMP from XMP (L-Gln route)
Step 1 of 1: GMP synthase (glutamine-hydrolyzing) (EC 6.3.5.2). Genes: guaA (HK26_05630, A0A252BT34)
  XMP + L-glutamine + ATP + H2O = GMP + L-glutamate + AMP + diphosphate + 2 H(+) [RHEA:11680]
